Glyoxylate and dicarboxylate metabolism in Lactobacillus paracasei subsp paracasei Lpp46
Subsystem of AGORA2 Lactobacillus paracasei subsp paracasei Lpp46, a genome-scale metabolic model of Lactobacillus paracasei subsp paracasei Lpp46, version 2.01. It holds 10 reactions and 13 genes.
Reactions are grouped by the subsystem they have in other AGORA2 strains.

1. Glycolaldehyde Dehydrogenase, EC 1.2.1.21
   glycolaldehyde + H2O + NAD+ -> glycolate + 2 H+ + NADH  (cytoplasm)
   Genes: LPP46_RS04300

2. Glycoaldehyde:CO2 ligase, EC 4.1.1.40
   CO2 + glycolaldehyde -> H+ + 3-hydroxypyruvate  (cytoplasm)
   Genes: LPP46_RS11080 or LPP46_RS11075 or WP_003565067.1

3. hydroxypyruvate isomerase, EC 5.3.1.22
   3-hydroxypyruvate <-> 2-Hydroxy-3-oxopropanoate  (cytoplasm)
   Genes: WP_003563739.1 or WP_003563741.1

4. tartronate semialdehyde reductase irreversible
   2-Hydroxy-3-oxopropanoate + H+ + NADH -> D-glycerate + NAD+  (cytoplasm)
   Genes: LPP46_RS00330 or LPP46_RS00330

5. Glycerate Kinase, EC 2.7.1.165, 2.7.1.31
   ATP + D-glycerate -> D-Glycerate 2-phosphate + ADP + H+  (cytoplasm)
   Genes: LPP46_RS00805 or WP_003563577.1

6. tartronate semialdehyde reductase, NADP, EC 1.1.1.60
   2-Hydroxy-3-oxopropanoate + H+ + NADPH <-> D-glycerate + NADP+  (cytoplasm)
   Genes: LPP46_RS00330 or LPP46_RS00330

7. Glyoxylate Oxidase
   glyoxylate + H2O + NAD+ -> 2 H+ + NADH + oxalate(2-)  (cytoplasm)
   Genes: WP_003571433.1

8. Glycolate dehydrogenase (NAD), EC 1.1.1.26
   glyoxylate + H+ + NADH -> glycolate + NAD+  (cytoplasm)
   Genes: (LPP46_RS00095 and LPP46_RS00095) or LPP46_RS00095

9. Glycolate Dehydrogenase (NADP), EC 1.1.1.79
   glyoxylate + H+ + NADPH -> glycolate + NADP+  (cytoplasm)
   Genes: LPP46_RS00095 and LPP46_RS00095

10. Phosphoglycolate Phosphatase, EC 3.1.3.18
   2-phosphonatoglycolate(3-) + H2O -> glycolate + phosphate  (cytoplasm)
   Genes: LPP46_RS09250 or WP_016386524.1

Genes: LPP46_RS04300, LPP46_RS11080, LPP46_RS11075, WP_003565067.1, WP_003571433.1, LPP46_RS00805, WP_003563577.1, LPP46_RS00095, WP_003563739.1, WP_003563741.1, LPP46_RS09250, WP_016386524.1, LPP46_RS00330